Polypeptide chain elongation in Ursus americanus

Class: Protein biosynthesis. Proteins placed by automatic annotation (unreviewed entries).

Member: protein-synthesizing GTPase (EC 3.6.5.3). Genes: GFM1 (A0A452SPN9)
  GTP + H2O = GDP + phosphate + H(+) [RHEA:19669]
